A KEGG organism pathway
Organism: Anseongella ginsenosidimutans (Prokaryotes > Bacteria > Bacteroidota > Anseongella)
Projected from a reference pathway through KEGG orthologs, so not all of it need apply to this organism.

## Reactions
* L-Tyrosine => L-Tyrosyl-tRNA(Tyr). ATP + L-Tyrosine + tRNA(Tyr) <=> AMP + Diphosphate + L-Tyrosyl-tRNA(Tyr) (R02918, EC 6.1.1.1). Catalysed by tyrosyl-tRNA synthetase: FRZ59_00410.
* L-Alanine => L-Alanyl-tRNA. ATP + L-Alanine + tRNA(Ala) <=> AMP + Diphosphate + L-Alanyl-tRNA (R03038, EC 6.1.1.7). Catalysed by alanyl-tRNA synthetase: alaS (FRZ59_11715).
* L-Arginine => L-Arginyl-tRNA(Arg). ATP + L-Arginine + tRNA(Arg) <=> AMP + Diphosphate + L-Arginyl-tRNA(Arg) (R03646, EC 6.1.1.19). Catalysed by arginyl-tRNA synthetase: FRZ59_11780.
* L-Asparagine => L-Asparaginyl-tRNA(Asn). ATP + L-Asparagine + tRNA(Asn) <=> AMP + Diphosphate + L-Asparaginyl-tRNA(Asn) (R03648, EC 6.1.1.22). Catalysed by asparaginyl-tRNA synthetase: FRZ59_15900.
* L-Asparaginyl-tRNA(Asn) => L-Aspartyl-tRNA(Asn). L-Asparaginyl-tRNA(Asn) + L-Glutamate + Orthophosphate + ADP <=> L-Aspartyl-tRNA(Asn) + L-Glutamine + ATP + H2O (R04212, EC 6.3.5.6). Catalysed by aspartyl-tRNA(Asn)/glutamyl-tRNA(Gln) amidotransferase subunit A: gatA (FRZ59_00790); aspartyl-tRNA(Asn)/glutamyl-tRNA(Gln) amidotransferase subunit B: gatB (FRZ59_11725); aspartyl-tRNA(Asn)/glutamyl-tRNA(Gln) amidotransferase subunit C: gatC (FRZ59_10670).
* L-Cysteine => L-Cysteinyl-tRNA(Cys). ATP + L-Cysteine + tRNA(Cys) <=> AMP + Diphosphate + L-Cysteinyl-tRNA(Cys) (R03650, EC 6.1.1.16). Catalysed by cysteinyl-tRNA synthetase: FRZ59_08080.
* L-Glutamine => Glutaminyl-tRNA. ATP + L-Glutamine + tRNA(Gln) <=> AMP + Diphosphate + Glutaminyl-tRNA (R03652, EC 6.1.1.18). Catalysed by glutaminyl-tRNA synthetase: FRZ59_05280.
* Glutaminyl-tRNA => L-Glutamyl-tRNA(Gln). Glutaminyl-tRNA + L-Glutamate + Orthophosphate + ADP <=> L-Glutamyl-tRNA(Gln) + L-Glutamine + ATP + H2O (R03905, EC 6.3.5.7). Catalysed by aspartyl-tRNA(Asn)/glutamyl-tRNA(Gln) amidotransferase subunit A: gatA; aspartyl-tRNA(Asn)/glutamyl-tRNA(Gln) amidotransferase subunit B: gatB; aspartyl-tRNA(Asn)/glutamyl-tRNA(Gln) amidotransferase subunit C: gatC.
* Glycine => Glycyl-tRNA(Gly). ATP + Glycine + tRNA(Gly) <=> AMP + Diphosphate + Glycyl-tRNA(Gly) (R03654, EC 6.1.1.14). Catalysed by glycyl-tRNA synthetase: FRZ59_00865.
* L-Histidine => L-Histidyl-tRNA(His). ATP + L-Histidine + tRNA(His) <=> AMP + Diphosphate + L-Histidyl-tRNA(His) (R03655, EC 6.1.1.21). Catalysed by histidyl-tRNA synthetase: FRZ59_05125.
* L-Isoleucine => L-Isoleucyl-tRNA(Ile). ATP + L-Isoleucine + tRNA(Ile) <=> AMP + Diphosphate + L-Isoleucyl-tRNA(Ile) (R03656, EC 6.1.1.5). Catalysed by isoleucyl-tRNA synthetase: FRZ59_01760.
* L-Leucine => L-Leucyl-tRNA. ATP + L-Leucine + tRNA(Leu) <=> AMP + Diphosphate + L-Leucyl-tRNA (R03657, EC 6.1.1.4). Catalysed by leucyl-tRNA synthetase: FRZ59_09785.
* L-Lysine => L-Lysyl-tRNA. ATP + L-Lysine + tRNA(Lys) <=> AMP + Diphosphate + L-Lysyl-tRNA (R03658, EC 6.1.1.6). Catalysed by lysyl-tRNA synthetase, class II: lysS (FRZ59_10095).
* L-Methionine => L-Methionyl-tRNA. ATP + L-Methionine + tRNA(Met) <=> AMP + Diphosphate + L-Methionyl-tRNA (R03659, EC 6.1.1.10). Catalysed by methionyl-tRNA synthetase: metG (FRZ59_04720).
* L-Phenylalanine => L-Phenylalanyl-tRNA(Phe). ATP + L-Phenylalanine + tRNA(Phe) <=> AMP + Diphosphate + L-Phenylalanyl-tRNA(Phe) (R03660, EC 6.1.1.20). Catalysed by phenylalanyl-tRNA synthetase alpha chain: pheS (FRZ59_00170); phenylalanyl-tRNA synthetase beta chain: FRZ59_08175.
* L-Proline => L-Prolyl-tRNA(Pro). ATP + L-Proline + tRNA(Pro) <=> AMP + Diphosphate + L-Prolyl-tRNA(Pro) (R03661, EC 6.1.1.15). Catalysed by prolyl-tRNA synthetase: FRZ59_14705.
* L-Serine => L-Seryl-tRNA(Ser). ATP + L-Serine + tRNA(Ser) <=> AMP + Diphosphate + L-Seryl-tRNA(Ser) (R03662, EC 6.1.1.11). Catalysed by seryl-tRNA synthetase: serS (FRZ59_01735).
* L-Tryptophan => L-Tryptophanyl-tRNA(Trp). ATP + L-Tryptophan + tRNA(Trp) <=> AMP + Diphosphate + L-Tryptophanyl-tRNA(Trp) (R03664, EC 6.1.1.2). Catalysed by tryptophanyl-tRNA synthetase: trpS (FRZ59_10660).
* L-Valine => L-Valyl-tRNA(Val). ATP + L-Valine + tRNA(Val) <=> AMP + Diphosphate + L-Valyl-tRNA(Val) (R03665, EC 6.1.1.9). Catalysed by valyl-tRNA synthetase: FRZ59_11840.
* L-Aspartate => L-Aspartyl-tRNA(Asp). tRNA(Asp) + L-Aspartate + ATP <=> L-Aspartyl-tRNA(Asp) + Diphosphate + AMP (R05577, EC 6.1.1.12). Catalysed by aspartyl-tRNA synthetase: aspS (FRZ59_05070).
* L-Glutamate => L-Glutamyl-tRNA(Glu). tRNA(Glu) + L-Glutamate + ATP <=> L-Glutamyl-tRNA(Glu) + Diphosphate + AMP (R05578, EC 6.1.1.17). Catalysed by glutamyl-tRNA synthetase: FRZ59_05285.
* L-Serine => L-Seryl-tRNA(Sec). ATP + L-Serine + tRNA(Sec) <=> AMP + Diphosphate + L-Seryl-tRNA(Sec) (R08218, EC 6.1.1.11). Catalysed by seryl-tRNA synthetase: serS.

## Other genes on the map
* FRZ59_09405: tRNA-Ala [K14218]
* FRZ59_00045: tRNA-Ala [K14218]
* FRZ59_17860: tRNA-Ala [K14218]
* FRZ59_18345: tRNA-Ala [K14218]
* FRZ59_04735: tRNA-Arg [K14219]
* FRZ59_16810: tRNA-Arg [K14219]
* FRZ59_14485: tRNA-Arg [K14219]
* FRZ59_04505: tRNA-Arg [K14219]
* FRZ59_09095: tRNA-Asn [K14220]
* FRZ59_06315: tRNA-Asp [K14221]
* FRZ59_11150: tRNA-Cys [K14222]
* FRZ59_17165: tRNA-Gln [K14223]
* FRZ59_09125: tRNA-Gln [K14223]
* FRZ59_11065: tRNA-Glu [K14224]
* FRZ59_08255: tRNA-Gly [K14225]
* FRZ59_02425: tRNA-Gly [K14225]
* FRZ59_12975: tRNA-Gly [K14225]
* FRZ59_15770: tRNA-His [K14226]
* FRZ59_00050: tRNA-Ile [K14227]
* FRZ59_17865: tRNA-Ile [K14227]
* FRZ59_18350: tRNA-Ile [K14227]
* FRZ59_11395: tRNA-Leu [K14228]
* FRZ59_10405: tRNA-Leu [K14228]
* FRZ59_14325: tRNA-Leu [K14228]
* FRZ59_12970: tRNA-Leu [K14228]
* FRZ59_10410: tRNA-Leu [K14228]
* FRZ59_12890: tRNA-Lys [K14229]
* FRZ59_16160: tRNA-Lys [K14229]
* FRZ59_01180: tRNA-Met [K14230]
* FRZ59_07780: tRNA-Met [K14230]
* FRZ59_10330: tRNA-Met [K14230]
* FRZ59_17365: tRNA-Phe [K14231]
* FRZ59_12215: tRNA-Pro [K14232]
* FRZ59_15690: tRNA-Pro [K14232]
* FRZ59_04000: tRNA-Pro [K14232]
* FRZ59_12030: tRNA-Ser [K14233]
* FRZ59_00220: tRNA-Ser [K14233]
* FRZ59_15005: tRNA-Ser [K14233]
* FRZ59_15695: tRNA-Thr [K14234]
* FRZ59_08245: tRNA-Thr [K14234]
* FRZ59_08260: tRNA-Thr [K14234]
* FRZ59_08270: tRNA-Trp [K14235]
* FRZ59_08250: tRNA-Tyr [K14236]
* FRZ59_16095: tRNA-Val [K14237]
* FRZ59_01835: tRNA-Val [K14237]

The pathway described above: Aminoacyl-tRNA biosynthesis - Anseongella ginsenosidimutans
KEGG pathway agd00970
Class: Genetic Information Processing > Translation
